pyrimidine deoxyribonucleosides salvage

Organism: Medicago truncatula
Source: MtruncatulaCyc table of 20230103 (computationally predicted pathway/genome database)

Identifier: PWY-7199
Pathway class: Pyrimidine Nucleotide Salvage
Part of: superpathway of pyrimidine deoxyribonucleoside salvage
Linked pathways: dTMP -> pyrimidine deoxyribonucleotide phosphorylation; dCMP -> pyrimidine deoxyribonucleotide phosphorylation
Evidence in the reference record: computational

Summary (from the reference record of this pathway):
General Background Deoxyribonucleotides are synthesised de novo at the diphosphate level through reduction of the 2’-hydroxyl group of the corresponding ribonucleotides (see pyrimidine deoxyribonucleotides de novo biosynthesis I). This reduction is mediated by the key enzyme ribonucleoside-diphosphate reductase. The de novo synthesis of ribonucleotides is very expensive, and organisms have adapted to salvage potential precursors from their environment. Since nucleotides can not be imported into the cell due to the negative charge of the phosphate groups, salvage is limited to free bases and nucleosides. Salvage is very important for many types of organisms and cells. It has been shown that in quiescent or terminally differentiated mammalian cells, resting in the G0 phase, ribonucleotide reductase is not produced due to a block during transcription and the cells rely on salvage for deoxyribonucleotides for DNA repair [PMID 3044582, 1696835]. Similarly, the salvage pathway is the sole provider of deoxyribonucleotides to be used in DNA repair or mitochondrial DNA replication in G1 cells. Studies with the plant Arabidopsis thaliana showed that uracil salvage is necessary for early development [PMID 19563437] and that uridine salvage plays a crucial role in photoassimilate allocation and partioning [PMID 21828290]. The deoxyribonucleosides enter through the cell membrane by facilitated diffusion via a low affinity, high capacity, non-concentrative nucleoside carrier protein with a wide specificity, possessed by almost all animal cells [PMID 3048401]. The next step in the salvage pathway is the phosphorylation of the nucleosides to monophosphates. Once phosphorylation occurs, the nucleotides are trapped intracellularly due to their negative charge. About This Pathway Deoxyribonucleoside kinases salvage deoxyribonucleosides by phosphorylating them at the 5' position. The key enzymes in the salvage of pyrimidine deoxyribonucleosides are thymidine kinase (EC 2.7.1.21) (which also phosphorylates deoxyuridine) and deoxycytidine kinase (EC 2.7.1.74). This salvage pathway is well characterized in bacteria [PMID 402352], mammals [PMID 7494863], and plants [PMID 22897443]. Mammalian cells contain both of these kinases. In humans deoxycytidine kinase is encoded by the DCK gene, while two isozymes, encoded by TK1 and TK2, catalyze thymidine kinase activity [PMID 6281270, 8380161]. Arabidopsis thaliana posseses two thymidine kinase genes (TK1a and TK1b), and a broad substrate range deoxynucleoside kinase encoded by a single DNK gene that can phosphorylate both 2'-deoxyuridine and 2'-deoxycytidine [PMID 22897443]. Most eubacteria also employ this salvage pathway. However, some organisms, including Escherichia coli and Salmonella enterica enterica serovar Typhi, lack the enzyme that phosphorylates deoxycytidine. The yeast Saccharomyces cerevisiae does not have any deoxyribonucleoside kinases, and thus does not possess this pathway. In addition to these two kinases, the pathway also shows how 2'-deoxycytidine can be salvaged for the synthesis of deoxythymidine nucleotides. This is enabled by deamination to 2'-deoxyuridine, followed by phosphorylation by thymidine kinase to form dUMP. The latter can be converted directly to dTMP by the action of thymidylate synthase (EC 2.1.1.45).

Reaction steps:
1. H+ + H2O + 2'-deoxycytidine => 2'-deoxyuridine + ammonium (EC 3.5.4.5; CYTIDEAM-RXN)
   enzyme: deoxycytidine deaminase, encoded by MtrunA17_Chr6g0488531, MtrunA17_Chr8g0389191
2. 2'-deoxyuridine + ATP => H+ + dUMP + ADP (EC 2.7.1.145, 2.7.1.21; DURIDKI-RXN)
   no enzyme is linked to this step in the database
3. a 5,10-methylenetetrahydrofolate + dUMP => dTMP + a 7,8-dihydrofolate (EC 2.1.1.45; THYMIDYLATESYN-RXN)
   enzyme: thymidylate synthase, encoded by MtrunA17_Chr3g0144881, MtrunA17_Chr4g0018181, MtrunA17_Chr4g0035311, MtrunA17_Chr6g0455091
4. thymidine + ATP => H+ + dTMP + ADP (EC 2.7.1.145, 2.7.1.21; THYKI-RXN)
   enzyme: thymidine kinase, encoded by MtrunA17_Chr2g0290201, MtrunA17_Chr3g0116711, MtrunA17_Chr3g0121051, MtrunA17_Chr3g0121061
5. 2'-deoxycytidine + a nucleoside triphosphate => dCMP + a nucleoside diphosphate + H+ (EC 2.7.1.74; DEOXYCYTIDINE-KINASE-RXN)
   enzyme: 2'-deoxycytidine kinase, encoded by MtrunA17_Chr3g0077331
   follows step 1

Genes (11): MtrunA17_Chr6g0488531, MtrunA17_Chr8g0389191, MtrunA17_Chr3g0144881, MtrunA17_Chr4g0018181, MtrunA17_Chr4g0035311, MtrunA17_Chr6g0455091, MtrunA17_Chr2g0290201, MtrunA17_Chr3g0116711, MtrunA17_Chr3g0121051, MtrunA17_Chr3g0121061, MtrunA17_Chr3g0077331
